Organism: Delftia lacustris. Proteins placed by automatic annotation (unreviewed entries).

Sub-pathway: lipid IV(A) from (3R)-3-hydroxytetradecanoyl-[acyl-carrier-protein] and UDP-N-acetyl-alpha-D-glucosamine
Step 1 of 6: acyl-[acyl-carrier-protein]--UDP-N-acetylglucosamine O-acyltransferase (EC 2.3.1.129). Genes: lpxA (I6G47_31395, A0A7T2YSP9)
  a (3R)-hydroxyacyl-[ACP] + UDP-N-acetyl-alpha-D-glucosamine = a UDP-3-O-[(3R)-3-hydroxyacyl]-N-acetyl-alpha-D-glucosamine + holo-[ACP] [RHEA:67812]
Step 2 of 6: UDP-3-O-acyl-N-acetylglucosamine deacetylase (EC 3.5.1.108). Genes: lpxC (I6G47_17265, A0A7T2YMT7)
  a UDP-3-O-[(3R)-3-hydroxyacyl]-N-acetyl-alpha-D-glucosamine + H2O = a UDP-3-O-[(3R)-3-hydroxyacyl]-alpha-D-glucosamine + acetate [RHEA:67816]
Step 4 of 6: UDP-2,3-diacylglucosamine diphosphatase (EC 3.6.1.54). Genes: lpxH (I6G47_11695, A0A7T2YWX7)
  UDP-2-N,3-O-bis[(3R)-3-hydroxytetradecanoyl]-alpha-D-glucosamine + H2O = 2-N,3-O-bis[(3R)-3-hydroxytetradecanoyl]-alpha-D-glucosaminyl 1-phosphate + UMP + 2 H(+) [RHEA:25213]
Step 6 of 6: tetraacyldisaccharide 4'-kinase (EC 2.7.1.130). Genes: lpxK (I6G47_06215, A0A7T3DEY8)
  a lipid A disaccharide + ATP = a lipid IVA + ADP + H(+) [RHEA:67840]

Pathway: lipid IV(A) biosynthesis (glycolipid biosynthesis) in Delftia lacustris.
